Styrene degradation - Pseudocitrobacter corydidari
KEGG pathway psgc00643
Organism: Pseudocitrobacter corydidari (Prokaryotes > Bacteria > Enterobacteria > Pseudocitrobacter)
The steps and any description are KEGG's general ones. This genome's genes are matched to them by orthology.
Class: Metabolism > Xenobiotics biodegradation and metabolism

## Reactions
4-Maleylacetoacetate <=> 4-Fumarylacetoacetate (R03181, EC 5.2.1.2). Catalysed by maleylacetoacetate isomerase: nagL (G163CM_04720).
Acrylamide => Acrylic acid. Acrylic acid + Ammonia <=> Acrylamide + H2O (R05551, EC 3.5.1.4). Catalysed by amidase: amiD_1 (G163CM_02860).
Phenylacetaldehyde => Phenylacetic acid. Phenylacetaldehyde + NAD+ + H2O <=> Phenylacetic acid + NADH + H+ (R02536, EC 1.2.1.39). Catalysed by phenylacetaldehyde dehydrogenase: feaB (G163CM_13890).
2-Phenylacetamide => Phenylacetic acid. 2-Phenylacetamide + H2O <=> Phenylacetic acid + Ammonia (R02540, EC 3.5.1.4). Catalysed by amidase: amiD_1.
